# Vesicle trafficking > post-Golgi trafficking

Organism: Oryza brachyantha
Source: MapMan bin assignment (PLAZA 5.0)

Vesicle trafficking > post-Golgi trafficking > clathrin coated vesicle (CCV) machinery (49):
LOC102699407 LOC102699576 LOC102700203 LOC102701124 LOC102703790 LOC102704039 LOC102704044 LOC102705016 LOC102705728 LOC102706153 LOC102706167 LOC102706338 LOC102708219 LOC102708809 LOC102709386 LOC102711441 LOC102711493 LOC102712834 LOC102713172 LOC102713621 LOC102714080 LOC102714187 LOC102715345 LOC102715703 LOC102716911
LOC102717309 LOC102718654 LOC102720402 LOC102720922 LOC102721741 LOC102722702 LOC102722932 OB01G24710 OB01G33180 OB01G54770 OB02G38860 OB02G45070 OB03G19430 OB03G43300 OB03G45430 OB03G48570 OB04G36750 OB06G18610 OB07G19440 OB08G17150 OB08G21540 OB08G22700 OB09G18780 OB12G10310

Vesicle trafficking > post-Golgi trafficking > coat protein recruiting (31):
LOC102712479, LOC102708979, LOC102713207, LOC102704838, OB03G48450, LOC102722400, LOC102703320, LOC102705893, OB01G53170, LOC102702606, LOC102703382, OB01G43690, LOC102703460, OB05G28430, OB06G29290, LOC102705918, LOC102701696, LOC102705499, OB02G32330, OB04G10720, OB01G43650, OB06G28530, LOC102715545, LOC102704683, LOC102719735,
LOC102704833, LOC102720257, LOC102717078, LOC102711131, LOC102705271, LOC102702599

Vesicle trafficking > post-Golgi trafficking > vacuolar protein sorting (14):
LOC102720862, LOC102701246, LOC102720461, LOC102718897, LOC102702430, LOC102702764, OB11G10730, LOC102714108, OB0128G10040, OB04G31840, LOC102716783, OB12G20200, LOC102721078, OB08G10390

Vesicle trafficking > post-Golgi trafficking > vesicle tethering (109):
LOC102699346, LOC102699429, LOC102699432, LOC102699437, LOC102699784, LOC102700113, LOC102700427, LOC102700824, LOC102701742, LOC102702826, LOC102702928, LOC102703107, LOC102703144, LOC102703156, LOC102703303, LOC102703888, LOC102704008, LOC102704138, LOC102704286, LOC102704537, LOC102704837, LOC102705266, LOC102705280, LOC102706177, LOC102706472,
LOC102706475, LOC102706755, LOC102707662, LOC102707772, LOC102707978, LOC102708037, LOC102708706, LOC102709036, LOC102709155, LOC102709323, LOC102709418, LOC102709424, LOC102709462, LOC102709711, LOC102709912, LOC102709963, LOC102710033, LOC102710113, LOC102710353, LOC102710406, LOC102710588, LOC102710873, LOC102711017, LOC102711558, LOC102712093,
LOC102712747, LOC102713408, LOC102713688, LOC102713810, LOC102714246, LOC102714367, LOC102714903, LOC102715089, LOC102715097, LOC102715208, LOC102715211, LOC102715480, LOC102715993, LOC102716144, LOC102716291, LOC102716456, LOC102716641, LOC102716719, LOC102717086, LOC102717268, LOC102717461, LOC102717899, LOC102718673, LOC102719371, LOC102719684,
LOC102721345, LOC102721747, LOC102721927, LOC102721971, LOC102722240, LOC102722304, LOC102722437, LOC102722859, OB01G34960, OB01G37720, OB01G49850, OB01G54960, OB02G11870, OB02G27640, OB02G37250, OB03G23030, OB03G38640, OB03G40530, OB03G40720, OB04G13420, OB04G17220, OB04G21010, OB04G34690, OB05G15890, OB06G25700,
OB06G29060, OB08G21390, OB08G29380, OB09G13510, OB09G23740, OB10G21800, OB10G23000, OB11G10240, OB11G20630

Vesicle trafficking > post-Golgi trafficking > target membrane fusion (55):
- LOC102699774 (uncharacterized LOC102699774)
- LOC102700498 (bet1-like SNARE 1-1)
- LOC102700603 (novel plant SNARE 12-like)
- LOC102703161 (vesicle transport v-SNARE 13-like)
- LOC102703422 (syntaxin-71-like)
- LOC102703730 (vesicle transport v-SNARE 13)
- LOC102705088 (novel plant SNARE 13)
- LOC102705237 (25.3 kDa vesicle transport protein)
- LOC102705455 (vesicle-associated membrane protein 714)
- LOC102706252 (syntaxin-52-like)
- LOC102706571 (syntaxin-125-like)
- LOC102707133 (vesicle-associated membrane protein 721)
- LOC102708410 (syntaxin-22-like)
- LOC102709086 (syntaxin-43-like)
- LOC102709300 (syntaxin-52-like)
- LOC102709428 (syntaxin-52-like)
- LOC102712100 (alpha-soluble NSF attachment protein 2)
- LOC102714309 (phytolongin Phyl1.1-like)
- LOC102714516 (VAMP-like protein YKT61)
- LOC102714750 (syntaxin-132)
- LOC102716669 (syntaxin-52-like)
- LOC102716857 (vesicle-associated membrane protein 721-like)
- LOC102716877 (syntaxin-132-like)
- LOC102718575 (Golgi SNAP receptor complex member 1-1)
- LOC102718898 (myosin-3)
- LOC102719008 (syntaxin-81)
- LOC102719184 (putative vesicle-associated membrane protein 726)
- LOC102719928 (uncharacterized LOC102719928)
- LOC102719967 (novel plant SNARE 11)
- LOC102720184 (syntaxin-22-like)
- LOC102722367 (SNAP25 homologous protein SNAP33-like)
- OB01G15010
- OB01G29350
- OB01G36010
- OB01G54110
- OB02G12050
- OB02G17600
- OB02G21320
- OB03G16530
- OB03G18500
- OB03G35670
- OB03G40410
- OB03G43600
- OB05G30590
- OB05G32660
- OB06G14530
- OB06G17420
- OB07G13090
- OB07G16530
- OB07G22610
- OB07G32850
- OB08G30330
- OB08G30670
- OB11G13510
- OB12G18250

Identifier: 22.3
Parent bin: Vesicle trafficking
Child terms with annotated genes: Vesicle trafficking > post-Golgi trafficking > clathrin coated vesicle (CCV) machinery (49); Vesicle trafficking > post-Golgi trafficking > coat protein recruiting (31); Vesicle trafficking > post-Golgi trafficking > vacuolar protein sorting (14); Vesicle trafficking > post-Golgi trafficking > vesicle tethering (109); Vesicle trafficking > post-Golgi trafficking > target membrane fusion (55)
